A KEGG organism pathway
Organism: Musa acuminata (dessert banana) (Eukaryotes > Plants > Monocots > Banana family)
Projected from a reference pathway through KEGG orthologs, so not all of it need apply to this organism.

Reaction sequence 1
1) 1-Phosphatidyl-D-myo-inositol => (GlcNAc)1 (Ino-P)1. UDP-N-acetyl-D-glucosamine + 1-Phosphatidyl-D-myo-inositol <=> UDP + G00143 (R05916, EC 2.4.1.198). Catalysed by phosphatidylinositol N-acetylglucosaminyltransferase subunit A: 103984140; phosphatidylinositol N-acetylglucosaminyltransferase subunit H: 103989685; phosphatidylinositol N-acetylglucosaminyltransferase subunit C: 103995939; phosphatidylinositol N-acetylglucosaminyltransferase subunit Q: 103984474; phosphatidylinositol N-acetylglucosaminyltransferase subunit P: 103973165; dolichol phosphate-mannose biosynthesis regulatory protein: 103998878.
2) (GlcNAc)1 (Ino-P)1 => (GlcN)1 (Ino-P)1. G00143 + H2O <=> G00144 + Acetate (R05917, EC 3.5.1.89). Catalysed by N-acetylglucosaminylphosphatidylinositol deacetylase: 104000505.
3) (GlcN)1 (Ino-P)1 => (GlcN)1 (Ino(acyl)-P)1. G00144 + Palmitoyl-CoA <=> G00145 + CoA (R05918, EC 2.3.-.-). Catalysed by glucosaminylphosphatidylinositol acyltransferase: 103987483.
4) (GlcN)1 (Ino(acyl)-P)1 => (GlcN)1 (Ino(acyl)-P)1 (Man)1. Dolichyl phosphate D-mannose + G00145 <=> Dolichyl phosphate + G00146 (R05919, EC 2.4.1.-). Catalysed by GPI mannosyltransferase 1 subunit M: 103983711; GPI mannosyltransferase 1 subunit X: 103986567.
5) (GlcN)1 (Ino(acyl)-P)1 (Man)1 <=> (GlcN)1 (Ino(acyl)-P)1 (Man)2. G00146 + Dolichyl phosphate D-mannose <=> G13128 + Dolichyl phosphate (R12350, EC 2.4.1.-). Catalysed by GPI mannosyltransferase 2: 103991056.
6) (GlcN)1 (Ino(acyl)-P)1 (Man)2 <=> (GlcN)1 (Ino(acyl)-P)1 (Man)2 (EtN)1 (P)1. G13128 + Phosphatidylethanolamine <=> G00148 + 1,2-Diacyl-sn-glycerol (R12351, EC 2.7.-.-). Catalysed by GPI ethanolamine phosphate transferase 1: 103969715.
7) (GlcN)1 (Ino(acyl)-P)1 (Man)2 (EtN)1 (P)1 => (GlcN)1 (Ino(acyl)-P)1 (Man)3 (EtN)1 (P)1. Dolichyl phosphate D-mannose + G00148 <=> Dolichyl phosphate + G00149 (R05922, EC 2.4.1.-). Catalysed by GPI mannosyltransferase 3: 103979293.
8) (GlcN)1 (Ino(acyl)-P)1 (Man)3 (EtN)1 (P)1 => (GlcN)1 (Ino(acyl)-P)1 (Man)3 (EtN)2 (P)2. Phosphatidylethanolamine + G00149 <=> 1,2-Diacyl-sn-glycerol + G13044 (R08107, EC 2.7.-.-). Catalysed by GPI ethanolamine phosphate transferase 2/3 subunit F: 103982728; GPI ethanolamine phosphate transferase 3 subunit O: 103978910.
9) (GlcN)1 (Ino(acyl)-P)1 (Man)3 (EtN)2 (P)2 => (GlcN)1 (Ino(acyl)-P)1 (Man)3 (EtN)3 (P)3. Phosphatidylethanolamine + G13044 <=> 1,2-Diacyl-sn-glycerol + G13152 (R12702, EC 2.7.-.-). Catalysed by GPI ethanolamine phosphate transferase 2/3 subunit F: 103982728; ethanolamine phosphate transferase 2 subunit G: 103992221.

Reaction sequence 2 (genes listed for only part of it)
1) C22970 => C22971. C22970 + H2O <=> C22971 + Hexadecanoic acid (R13398, EC 3.-.-.-). Catalysed by GPI inositol-deacylase: 103993613.
2) C22971 => C22963. C22971 + H2O <=> C22963 + Ethanolamine phosphate (R13399, EC 3.1.-.-). Catalysed by ethanolamine phosphate phosphodiesterase: 103988496, 103997770, 103973845.
3) C22963 => C22964. C22963 + H2O <=> C22964 + Unsaturated fatty acid (R13394, EC 3.1.1.-). Catalysed by post-GPI attachment to proteins factor 3: 103970291, 103971244, 103987781, 103993207.
4) C22964 => C22965. Reaction R13396. No gene is listed for this step.

Further reactions
  (GlcN)1 (Ino(acyl)-P)1 (Man)4 (EtN)1 (P)1 + Phosphatidylethanolamine => (GlcN)1 (Ino(acyl)-P)1 (Man)4 (EtN)2 (P)2. Phosphatidylethanolamine + G00140 <=> 1,2-Diacyl-sn-glycerol + G00141 (R05923, EC 2.7.-.-). Catalysed by GPI ethanolamine phosphate transferase 2/3 subunit F: 103982728; GPI ethanolamine phosphate transferase 3 subunit O: 103978910.
  (GlcN)1 (Ino(acyl)-P)1 (Man)4 (EtN)2 (P)2 + Phosphatidylethanolamine => (GlcN)1 (Ino(acyl)-P)1 (Man)4 (EtN)3 (P)3. Phosphatidylethanolamine + G00141 <=> 1,2-Diacyl-sn-glycerol + G00151 (R05924, EC 2.7.-.-). Catalysed by GPI ethanolamine phosphate transferase 2/3 subunit F: 103982728; ethanolamine phosphate transferase 2 subunit G: 103992221.
  C22972 => Hexadecanoic acid + C22966. C22972 + H2O <=> C22966 + Hexadecanoic acid (R12687, EC 3.-.-.-). Catalysed by GPI inositol-deacylase: 103993613.

Other genes on the map
  104000615: glycosylphosphatidylinositol anchor attachment 1 protein [K05289]
  103971558: putative GPI-anchor transamidase [K05290]
  103970731: GPI transamidase component PIG-S [K05291]
  103987132: GPI transamidase component PIG-T isoform X1 [K05292]
  103975142: phosphatidylinositol glycan anchor biosynthesis class U protein-like [K05293]

The pathway described above: Glycosylphosphatidylinositol (GPI)-anchor biosynthesis - Musa acuminata (dessert banana)
KEGG pathway mus00563
Class: Metabolism > Glycan biosynthesis and metabolism
